Organism: Triticum aestivum. Proteins placed by automatic annotation (unreviewed entries).

Sub-pathway: malonyl-CoA from acetyl-CoA
Step 1 of 1: biotin carboxylase (EC 6.3.4.14); acetyl-CoA carboxylase (EC 6.4.1.2). Genes: LOC543362 (B2ZGJ6), Acc-2 (B2ZGL5), O48959, Q41511, Q41525, TraesCS3B02G532000 (A0A3B6FWS3), LOC123087803 (A0A3B6HZD4), TraesCS5D02G510500 (A0A3B6N217), TraesCS2B02G082500 (A0A9R1EA79), LOC542886 (A0A9R1FBV1), LOC123043421 (A0A9R1I3K3), LOC123187246 (A0A9R1IZV8)
  N(6)-biotinyl-L-lysyl-[protein] + hydrogencarbonate + ATP = N(6)-carboxybiotinyl-L-lysyl-[protein] + ADP + phosphate + H(+) [RHEA:13501]
  hydrogencarbonate + acetyl-CoA + ATP = malonyl-CoA + ADP + phosphate + H(+) [RHEA:11308]

Pathway: malonyl-CoA biosynthesis (lipid metabolism) in Triticum aestivum.
